Organism: Acer truncatum
Source: MapMan bin assignment (PLAZA 5.0)

Genes assigned to this bin (1):
- Atru.BG.71.p

MapMan bin: Photosynthesis > photophosphorylation > cytochrome b6/f complex > component PetM/VII
Identifier: 1.1.2.7
Parent bin: Photosynthesis > photophosphorylation > cytochrome b6/f complex
